Pentose phosphate pathway in Methylobacterium nonmethylotrophicum

Class: Carbohydrate degradation. Proteins placed by automatic annotation (unreviewed entries).

Sub-pathway: D-ribose 5-phosphate from D-ribulose 5-phosphate (non-oxidative stage)
Step 1 of 1: ribose-5-phosphate isomerase (EC 5.3.1.6). Genes: rpiA (EU555_14275, A0A4Z0NQ49)
  aldehydo-D-ribose 5-phosphate = D-ribulose 5-phosphate [RHEA:14657]

Sub-pathway: D-glyceraldehyde 3-phosphate and beta-D-fructose 6-phosphate from D-ribose 5-phosphate and D-xylulose 5-phosphate (non-oxidative stage)
Step 2 of 3: transaldolase (EC 2.2.1.2). Genes: tal (EU555_10205, A0A4Z0NT54)
  D-sedoheptulose 7-phosphate + D-glyceraldehyde 3-phosphate = D-erythrose 4-phosphate + beta-D-fructose 6-phosphate [RHEA:17053]

Sub-pathway: D-ribulose 5-phosphate from D-glucose 6-phosphate (oxidative stage)
Step 1 of 3: glucose-6-phosphate dehydrogenase (NADP(+)) (EC 1.1.1.49); glucose-6-phosphate dehydrogenase [NAD(P)(+)] (EC 1.1.1.363). Genes: zwf (EU555_22195, A0A4Z0NKN3), zwf (EU555_10195, A0A4Z0NV61), zwf (EU555_03330, A0A4Z0NWS5)
  D-glucose 6-phosphate + NADP(+) = 6-phospho-D-glucono-1,5-lactone + NADPH + H(+) [RHEA:15841]
Step 2 of 3: 6-phosphogluconolactonase (EC 3.1.1.31). Genes: pgl (EU555_10190, A0A4Z0NUK5)
  6-phospho-D-glucono-1,5-lactone + H2O = 6-phospho-D-gluconate + H(+) [RHEA:12556]

Not placed at a step:
Other members. Genes: gnd (EU555_10200, A0A4Z0NTZ8)
